Pyruvate oxidation in Clostridium innocuum ATCC 14501

Genome GCF_012317185.1 (Erysipelotrichia); 5 of 10 orthologous groups present.

- PorA, Pyruvate:ferredoxin oxidoreductase or related 2-oxoacid:ferredoxin oxidoreductase, alpha subunit (COG0674; EC 1.2.7.1): G4D54_RS06935 (WP_002608271.1, 1168 aa)
  2 oxidized [2Fe-2S]-[ferredoxin] + pyruvate + CoA = 2 reduced [2Fe-2S]-[ferredoxin] + acetyl-CoA + CO2 + H(+)
- PorB, Pyruvate:ferredoxin oxidoreductase or related 2-oxoacid:ferredoxin oxidoreductase, beta subunit (COG1013; EC 1.2.7.1): G4D54_RS06935 (WP_002608271.1, 1168 aa)
  2 oxidized [2Fe-2S]-[ferredoxin] + pyruvate + CoA = 2 reduced [2Fe-2S]-[ferredoxin] + acetyl-CoA + CO2 + H(+)
- PorG, Pyruvate:ferredoxin oxidoreductase or related 2-oxoacid:ferredoxin oxidoreductase, gamma subunit (COG1014; EC 1.2.7.1): G4D54_RS06935 (WP_002608271.1, 1168 aa)
  2 oxidized [2Fe-2S]-[ferredoxin] + pyruvate + CoA = 2 reduced [2Fe-2S]-[ferredoxin] + acetyl-CoA + CO2 + H(+)
- PorD, Pyruvate:ferredoxin oxidoreductase or related 2-oxoacid:ferredoxin oxidoreductase, delta subunit (COG1144; EC 1.2.7.1): G4D54_RS14710 (WP_002609976.1, 201 aa)
  2 oxidized [2Fe-2S]-[ferredoxin] + pyruvate + CoA = 2 reduced [2Fe-2S]-[ferredoxin] + acetyl-CoA + CO2 + H(+)
- PflD, Pyruvate-formate lyase (COG1882; EC 2.3.1.54): G4D54_RS00495 (WP_002606774.1, 803 aa), G4D54_RS04815 (WP_008727170.1, 756 aa), G4D54_RS04970 (WP_002607940.1, 806 aa), G4D54_RS13220 (WP_002610618.1, 751 aa), G4D54_RS14090 (WP_008728764.1, 781 aa), G4D54_RS15480 (WP_002609819.1, 793 aa)
  formate + acetyl-CoA = pyruvate + CoA
Not found in this genome: AcoB (COG0022), AceF (COG0508), AcoA (COG1071), AceE (COG2609), PDC1 (COG3961)
